# Enzyme classification > EC_2 transferases

Organism: Tripterygium wilfordii
Source: MapMan bin assignment (PLAZA 5.0)

Enzyme classification > EC_2 transferases > EC_2.1 transferase transferring one-carbon group (71):
TWI09G0228, TWI09G0543, TWI09G0921, TWI09G1161, TWI09G1244, TWI15G0024, TWI15G0521, TWI15G0664, TWI15G0935, TWI18G0425, TWI18G0690, TWI18G0993, TWI18G1415, TWI23G0510, TWI23G1323, TWI32G0126, TWI32G0806, TWI32G1098, TWI32G1142, TWI32G1315, TWI36G0072, TWI36G0446, TWI36G0502, TWI36G0843, TWI36G0933,
TWI36G1489, TWI38G0515, TWI38G1710, TWI38G1872, TWI53G0389, TWI53G0429, TWI53G1704, TWI56G0382, TWI56G1119, TWI56G1437, TWI60G0045, TWI60G0256, TWI60G0372, TWI60G0645, TWI60G0910, TWI60G1215, TWI60G1553, TWI60G1664, TWI63G0601, TWI63G0616, TWI63G0692, TWI63G1654, TWI73G0189, TWI73G0559, TWI73G0732,
TWI73G1101, TWI74G0082, TWI74G0142, TWI74G0382, TWI74G0520, TWI74G0542, TWI74G0544, TWI75G0380, TWI75G0912, TWI75G0979, TWI75G1064, TWI75G1520, TWI75G1524, TWI75G1608, TWI75G1731, TWI77G0189, TWI77G0951, TWI81G0278, TWI81G0682, TWI81G0816, TWI81G1096

Enzyme classification > EC_2 transferases > EC_2.2 transferase transferring aldehyde or ketonic group (1):
TWI81G0718

Enzyme classification > EC_2 transferases > EC_2.3 acyltransferase (146):
TWI56G0206, TWI60G1629, TWI63G0662, TWI32G1333, TWI18G0785, TWI39G1084, TWI60G0761, TWI81G0549, TWI74G1446, TWI12G0362, TWI81G0070, TWI32G1177, TWI39G1088, TWI59G1075, TWI81G0427, TWI60G0002, TWI60G1558, TWI60G0146, TWI39G0271, TWI38G0896, TWI34G0322, TWI53G0759, TWI81G0042, TWI14G0538, TWI56G0227,
TWI60G1294, TWI56G1327, TWI81G0330, TWI12G1221, TWI60G0912, TWI81G0024, TWI63G1803, TWI81G0587, TWI34G0133, TWI73G0022, TWI39G0822, TWI81G0903, TWI81G0872, TWI39G0507, TWI38G0542, TWI12G1161, TWI75G0083, TWI39G0386, TWI81G0583, TWI32G0610, TWI38G0765, TWI63G1162, TWI34G1651, TWI59G0837, TWI56G1178,
TWI81G0734, TWI36G0329, TWI32G0482, TWI32G0055, TWI39G0646, TWI12G0527, TWI38G1961, TWI09G0497, TWI38G2342, TWI34G0289, TWI39G0543, TWI14G0339, TWI81G0625, TWI39G0809, TWI12G0213, TWI60G1266, TWI38G1540, TWI53G1999, TWI81G0706, TWI81G0112, TWI63G0226, TWI75G1239, TWI31G0470, TWI32G0706, TWI56G1028,
TWI59G0486, TWI34G0482, TWI39G0362, TWI18G0804, TWI38G1866, TWI81G0327, TWI39G0194, TWI39G0672, TWI59G1135, TWI56G0615, TWI39G0234, TWI63G1704, TWI81G0372, TWI38G1215, TWI60G0709, TWI63G1208, TWI34G1048, TWI09G0637, TWI38G1946, TWI34G0067, TWI81G0578, TWI39G0062, TWI34G0782, TWI34G0069, TWI39G0724,
TWI18G1310, TWI38G0849, TWI60G1167, TWI34G0542, TWI63G1605, TWI31G0869, TWI60G1432, TWI73G1047, TWI56G1044, TWI60G1344, TWI81G1031, TWI39G0744, TWI15G0301, TWI38G0272, TWI34G1376, TWI18G0490, TWI81G0345, TWI12G0297, TWI81G0048, TWI81G0291, TWI81G0661, TWI39G0663, TWI63G1409, TWI81G0378, TWI32G0687,
TWI81G0929, TWI18G0767, TWI09G0435, TWI34G2006, TWI39G0212, TWI32G0686, TWI34G0626, TWI79G1060, TWI39G0335, TWI81G0132, TWI81G0859, TWI59G1049, TWI34G0294, TWI63G0305, TWI36G0715, TWI39G0707, TWI39G1055, TWI38G0134, TWI81G0437, TWI38G2184, TWI73G0807

Enzyme classification > EC_2 transferases > EC_2.4 glycosyltransferase (157):
TWI09G0073, TWI09G0193, TWI09G0305, TWI12G0083, TWI12G0654, TWI12G1145, TWI14G0144, TWI14G0170, TWI14G0566, TWI14G0865, TWI14G0932, TWI15G0154, TWI15G0286, TWI15G0302, TWI15G0823, TWI15G0964, TWI15G1226, TWI15G1229, TWI18G0561, TWI18G0782, TWI18G0922, TWI23G0411, TWI23G0428, TWI23G0472, TWI31G0963,
TWI31G1097, TWI31G1229, TWI31G1347, TWI32G0266, TWI32G0301, TWI32G0315, TWI32G0456, TWI32G0567, TWI32G0676, TWI32G1090, TWI32G1190, TWI32G1213, TWI34G0113, TWI34G0940, TWI34G1033, TWI34G1667, TWI34G1703, TWI34G1770, TWI34G1779, TWI36G0156, TWI36G0191, TWI36G0702, TWI36G0857, TWI36G0944, TWI36G1019,
TWI36G1212, TWI36G1381, TWI36G1494, TWI36G1581, TWI36G1723, TWI38G0660, TWI38G0693, TWI38G0874, TWI38G1095, TWI38G1178, TWI38G1208, TWI38G1659, TWI39G0256, TWI39G0668, TWI39G0828, TWI39G0849, TWI39G0931, TWI53G0082, TWI53G0189, TWI53G0406, TWI53G0574, TWI53G0841, TWI53G0849, TWI53G1038, TWI53G1274,
TWI53G1436, TWI53G1475, TWI53G1825, TWI56G0210, TWI56G0252, TWI56G0315, TWI56G0675, TWI56G0905, TWI56G1366, TWI59G0268, TWI59G0345, TWI59G0666, TWI59G0958, TWI59G0972, TWI59G0974, TWI59G1047, TWI59G1235, TWI59G1276, TWI59G1330, TWI59G1402, TWI60G0110, TWI60G0279, TWI60G0304, TWI60G0349, TWI60G0402,
TWI60G0455, TWI60G0605, TWI60G0710, TWI60G0734, TWI60G0819, TWI60G0827, TWI60G1264, TWI60G1342, TWI60G1650, TWI63G0222, TWI63G0246, TWI63G0456, TWI63G0948, TWI63G0966, TWI63G1085, TWI63G1551, TWI73G0058, TWI74G0224, TWI74G0442, TWI74G0463, TWI74G0525, TWI74G0572, TWI74G0788, TWI74G0954, TWI74G0968,
TWI74G1049, TWI74G1077, TWI74G1209, TWI74G1307, TWI74G1324, TWI74G1391, TWI74G1490, TWI74G1638, TWI75G0306, TWI75G0322, TWI75G0615, TWI75G0672, TWI75G0801, TWI75G1670, TWI77G0086, TWI77G0251, TWI77G0570, TWI77G0600, TWI77G0915, TWI77G0932, TWI79G0155, TWI79G0182, TWI79G0441, TWI79G0449, TWI79G0481,
TWI79G0500, TWI79G1242, TWI79G1330, TWI79G1498, TWI81G0109, TWI81G0522, TWI81G0593

Enzyme classification > EC_2 transferases > EC_2.5 transferase transferring alkyl or aryl group, other than methyl group (6):
TWI53G0748, TWI31G0082, TWI56G1492, TWI34G1149, TWI23G0018, TWI12G0306

Enzyme classification > EC_2 transferases > EC_2.7 transferase transferring phosphorus-containing group (188):
TWI09G0399, TWI09G1124, TWI09G1174, TWI09G1222, TWI12G0018, TWI12G0095, TWI12G0149, TWI12G0289, TWI12G0314, TWI12G0393, TWI12G0459, TWI12G1029, TWI12G1238, TWI12G1378, TWI12G1442, TWI14G0057, TWI14G0103, TWI14G0205, TWI14G0236, TWI14G0345, TWI14G0663, TWI14G0961, TWI14G1192, TWI14G1309, TWI14G1370,
TWI14G1375, TWI14G1378, TWI15G0294, TWI18G0005, TWI18G0020, TWI18G0038, TWI18G0043, TWI18G0166, TWI18G0374, TWI18G0375, TWI18G0498, TWI18G0678, TWI18G0679, TWI18G0779, TWI18G0860, TWI18G0916, TWI18G1011, TWI18G1069, TWI18G1233, TWI18G1288, TWI18G1357, TWI18G1392, TWI23G0023, TWI23G1144, TWI32G0047,
TWI32G0117, TWI32G0286, TWI32G0378, TWI32G0703, TWI32G0856, TWI32G0881, TWI32G1335, TWI32G1366, TWI34G0017, TWI34G0122, TWI34G0711, TWI34G0980, TWI34G1025, TWI34G1137, TWI34G1193, TWI34G1357, TWI34G1547, TWI36G0104, TWI36G1386, TWI36G1448, TWI36G1610, TWI36G1620, TWI38G0061, TWI38G0118, TWI38G0146,
TWI38G0360, TWI38G0481, TWI38G0560, TWI38G0614, TWI38G0773, TWI38G0989, TWI38G1010, TWI38G1058, TWI38G1301, TWI38G1485, TWI38G1851, TWI38G2012, TWI38G2088, TWI38G2181, TWI38G2372, TWI39G0153, TWI53G0124, TWI53G0235, TWI53G0357, TWI53G0942, TWI53G1688, TWI53G2004, TWI53G2066, TWI56G0176, TWI56G0287,
TWI56G0353, TWI56G0389, TWI56G0622, TWI56G0623, TWI56G1199, TWI56G1329, TWI59G0199, TWI59G0532, TWI59G0744, TWI59G1225, TWI60G0145, TWI60G0239, TWI60G0329, TWI60G0368, TWI60G0415, TWI60G0537, TWI60G0538, TWI60G0671, TWI60G0672, TWI60G1336, TWI60G1514, TWI60G1639, TWI63G0508, TWI63G1102, TWI63G1255,
TWI63G1415, TWI63G1471, TWI63G1541, TWI63G1738, TWI73G0024, TWI73G0098, TWI73G0202, TWI73G0280, TWI73G0650, TWI73G0705, TWI73G0871, TWI74G0424, TWI74G0512, TWI74G0925, TWI74G1048, TWI74G1269, TWI74G1392, TWI74G1512, TWI74G1650, TWI75G0367, TWI75G0666, TWI75G0962, TWI75G0970, TWI75G1070, TWI75G1087,
TWI75G1248, TWI75G1473, TWI75G1532, TWI75G1601, TWI75G1658, TWI75G1845, TWI77G0156, TWI77G0185, TWI77G0234, TWI77G0345, TWI77G0441, TWI77G0458, TWI77G0465, TWI77G0484, TWI77G0583, TWI77G0659, TWI77G0748, TWI77G0765, TWI77G0788, TWI77G0849, TWI77G0912, TWI77G0946, TWI77G0995, TWI79G0121, TWI79G0144,
TWI79G0357, TWI79G0421, TWI79G0704, TWI79G1002, TWI79G1020, TWI79G1102, TWI79G1325, TWI79G1490, TWI81G0107, TWI81G0580, TWI81G0635, TWI81G0705, TWI81G0848

Enzyme classification > EC_2 transferases > EC_2.8 transferase transferring sulfur-containing group (13):
- TWI12G1046
- TWI15G0486
- TWI23G0866
- TWI34G1928
- TWI39G0109
- TWI59G1335
- TWI59G1391
- TWI60G0013
- TWI60G0103
- TWI60G0404
- TWI60G1229
- TWI60G1547
- TWI77G0577

Identifier: 50.2
Parent bin: Enzyme classification
Child terms with annotated genes: Enzyme classification > EC_2 transferases > EC_2.1 transferase transferring one-carbon group (71); Enzyme classification > EC_2 transferases > EC_2.2 transferase transferring aldehyde or ketonic group (1); Enzyme classification > EC_2 transferases > EC_2.3 acyltransferase (146); Enzyme classification > EC_2 transferases > EC_2.4 glycosyltransferase (157); Enzyme classification > EC_2 transferases > EC_2.5 transferase transferring alkyl or aryl group, other than methyl group (6); Enzyme classification > EC_2 transferases > EC_2.7 transferase transferring phosphorus-containing group (188); Enzyme classification > EC_2 transferases > EC_2.8 transferase transferring sulfur-containing group (13)
